EMBL GEMs Actinokineospora inagensis DSM 44258: Alternate Carbon Metabolism
Organism: Actinokineospora inagensis DSM 44258
79 reactions and 86 genes.
The model file names no subsystems; reactions are grouped by the subsystem or pathway that their identifiers have in BiGG, VMH, KEGG or MetaCyc, so a group may be only a fragment of its pathway.

reaction | equation | compartment | EC | gene rule | PMID
12PPDt: S-Propane-1,2-diol facilitated transport | (S)-Propane-1,2-diol [extracellular space] ⇌ (S)-Propane-1,2-diol [cytosol] | several | - | - | -
3HCINNMH: 3-hydroxycinnamate hydroxylase | 3-hydroxycinnamic acid + H+ + Nicotinamide adenine dinucleotide - reduced + O2 → 2,3-dihydroxicinnamic acid + H2O + Nicotinamide adenine dinucleotide | cytosol | 1.14.13.127 | WP_084467405.1 | -
DHCINDO: 2,3-dihydroxycinnamate 1,2-dioxygenase | 2,3-dihydroxicinnamic acid + O2 → H+ + 2-hydroxy-6-ketononatrienedioate | cytosol | 1.13.11.16 | - | -
HKNTDH: 2-hydroxy-6-ketononotrienedioate hydrolase | H2O + 2-hydroxy-6-ketononatrienedioate → Fumarate + H+ + 2-Oxopent-4-enoate | cytosol | 3.7.1.14 | WP_026422808.1 or WP_026426147.1 | -
OP4ENH: 2-oxopent-4-enoate hydratase | H2O + 2-Oxopent-4-enoate → 4-Hydroxy-2-oxopentanoate | cytosol | 4.2.1.80 | - | -
HOPNTAL: 4-hydroxy-2-oxopentanoate aldolase | 4-Hydroxy-2-oxopentanoate → Acetaldehyde + Pyruvate | cytosol | 4.1.3.39 | WP_026421180.1 | -
ALDD2x: Aldehyde dehydrogenase (acetaldehyde, NAD) | Acetaldehyde + H2O + Nicotinamide adenine dinucleotide → Acetate + 2 H+ + Nicotinamide adenine dinucleotide - reduced | cytosol | 1.2.1.5 | WP_026421594.1 or WP_026423831.1 or WP_026424305.1 or WP_035303722.1 or (WP_026424305.1 and WP_051385677.1) | -
3HPPPNH: 3-(3-hydroxy-phenyl)propionate hydroxylase | 3-(3-hydroxy-phenyl)propionate + H+ + Nicotinamide adenine dinucleotide - reduced + O2 → 3-(2,3-Dihydroxyphenyl)propanoate + H2O + Nicotinamide adenine dinucleotide | cytosol | 1.14.13.127 | WP_084467405.1 | -
HPPPNDO: 2,3-dihydroxypheylpropionate 1,2-dioxygenase | 3-(2,3-Dihydroxyphenyl)propanoate + O2 → H+ + 2-Hydroxy-6-oxonona-2,4-diene-1,9-dioate | cytosol | 1.13.11.16 | - | -
HKNDDH: 2-hydroxy-6-ketonona-2,4-dienedioic acid hydrolase | H2O + 2-Hydroxy-6-oxonona-2,4-diene-1,9-dioate → H+ + 2-Oxopent-4-enoate + Succinate | cytosol | 3.7.1.14 | WP_026422808.1 or WP_026426147.1 | -
AB6PGH: Arbutin 6-phosphate glucohydrolase | Arbutin 6-phosphate + H2O → D-Glucose 6-phosphate + Hydroquinone | cytosol | 3.2.1.86 | WP_026424199.1 or WP_026425726.1 | -
PGMT: Phosphoglucomutase | D-Glucose 1-phosphate ⇌ D-Glucose 6-phosphate | cytosol | 5.4.2.5 | WP_035304782.1 or WP_084468360.1 | -
TRE6PS: Alpha,alpha-trehalose-phosphate synthase (UDP-forming) | D-Glucose 6-phosphate + UDPglucose → H+ + Alpha,alpha'-Trehalose 6-phosphate + UDP | cytosol | 2.4.1.15 | WP_026424757.1 | -
TRE6PH: Trehalose-6-phosphate hydrolase | H2O + Alpha,alpha'-Trehalose 6-phosphate → D-Glucose 6-phosphate + D-Glucose | cytosol | 3.2.1.93 | WP_026425182.1 | -
TRE6PP: Trehalose-phosphatase | H2O + Alpha,alpha'-Trehalose 6-phosphate → Phosphate + Trehalose | cytosol | 3.1.3.12 | WP_026424758.1 | -
MTI: Maltose trehalose isomerase | Trehalose ⇌ Maltose | cytosol | 5.4.99.16 | WP_026425183.1 or WP_026425184.1 | -
AMALT1: Amylomaltase (maltotriose) | Maltose + Maltotriose → D-Glucose + Maltotetraose | cytosol | 2.4.1.25 | WP_051385528.1 | -
AMALT2: Amylomaltase (maltotetraose) | Maltose + Maltotetraose → D-Glucose + Maltopentaose | cytosol | 2.4.1.25 | WP_051385528.1 | -
AMALT3: Amylomaltase (maltopentaose) | Maltose + Maltopentaose → D-Glucose + Maltohexaose | cytosol | 2.4.1.25 | WP_051385528.1 | -
AMALT4: Amylomaltase (maltohexaose) | Maltose + Maltohexaose → D-Glucose + Maltoheptaose | cytosol | 2.4.1.25 | WP_051385528.1 | -
MLTP1: Maltodextrin phosphorylase (maltopentaose) | Maltopentaose + Phosphate ⇌ D-Glucose 1-phosphate + Maltotetraose | cytosol | 2.4.1.1 | - | -
MOTS1: Maltooligosyltrehalose synthase (maltotetraose) | Maltotetraose → Maltosyltrehalose | cytosol | - | - | -
MOTH1: Maltooligosyltrehalose trehalohydrolase (maltosyltrehalose) | H2O + Maltosyltrehalose → Maltose + Trehalose | cytosol | - | - | -
MOTS2: Maltooligosyltrehalose synthase (maltopentaose) | Maltopentaose → Maltotriosyltrehalose | cytosol | - | - | -
MOTH2: Maltooligosyltrehalose trehalohydrolase (maltotriosyltrehalose) | H2O + Maltotriosyltrehalose → Maltotriose + Trehalose | cytosol | - | - | -
ACM6PH: N-acetylmuramate 6-phosphate hydrolase | N-acetylmuramate 6-phosphate + H2O → N-Acetyl-D-glucosamine 6-phosphate + D-Lactate | cytosol | 4.2.1.126 | WP_026422898.1 | -
AGDC: N-acetylglucosamine-6-phosphate deacetylase | N-Acetyl-D-glucosamine 6-phosphate + H2O → Acetate + D-Glucosamine 6-phosphate | cytosol | 3.5.1.25 | WP_026423463.1 or WP_026424742.1 | -
G6PDA: Glucosamine-6-phosphate deaminase | D-Glucosamine 6-phosphate + H2O → D-Fructose 6-phosphate + Ammonium | cytosol | 3.5.99.6 | WP_026421390.1 or WP_026423901.1 | -
MAN6PI: Mannose-6-phosphate isomerase | D-Mannose 6-phosphate ⇌ D-Fructose 6-phosphate | cytosol | 5.3.1.8 | WP_035305911.1 | -
AMANAPEr: N-acetylmannosamine 6-phosphate epimerase | N-Acetyl-D-mannosamine 6-phosphate ⇌ N-Acetyl-D-glucosamine 6-phosphate | cytosol | 5.1.3.9 | - | -
ACNML: N-Acetylneuraminate lyase | N-Acetylneuraminate → N-Acetyl-D-mannosamine + Pyruvate | cytosol | 4.1.3.3 | WP_026421914.1 | -
AMANK: N-acetyl-D-mannosamine kinase | N-Acetyl-D-mannosamine + ATP → N-Acetyl-D-mannosamine 6-phosphate + ADP + H+ | cytosol | 2.7.1.60 | - | -
ALCD1: Alcohol dehydrogenase (methanol) | Methanol + Nicotinamide adenine dinucleotide ⇌ Formaldehyde + H+ + Nicotinamide adenine dinucleotide - reduced | cytosol | 1.1.1.244 | - | -
ALCD19: Alcohol dehydrogenase (glycerol) | D-Glyceraldehyde + H+ + Nicotinamide adenine dinucleotide - reduced ⇌ Glycerol + Nicotinamide adenine dinucleotide | cytosol | 1.1.1.72 | WP_026423850.1 or WP_026425992.1 | -
GLYK: Glycerol kinase | ATP + Glycerol → ADP + Glycerol 3-phosphate + H+ | cytosol | 2.7.1.30 | WP_026424516.1 | -
ALDD19xr: Aldehyde dehydrogenase (phenylacetaldehyde, NAD) | H2O + Nicotinamide adenine dinucleotide + Phenylacetaldehyde ⇌ 2 H+ + Nicotinamide adenine dinucleotide - reduced + Phenylacetic acid | cytosol | 1.2.1.5 | WP_026424176.1 | -
PACCOAL: Phenylacetate-CoA ligase | ATP + Coenzyme A + Phenylacetic acid → AMP + Phenylacetyl-CoA + Diphosphate | cytosol | 6.2.1.30 | WP_026424154.1 | -
PACCOAE: Ring 1,2-phenylacetyl-CoA epoxidase (NADPH) | H+ + Nicotinamide adenine dinucleotide phosphate - reduced + O2 + Phenylacetyl-CoA → H2O + Nicotinamide adenine dinucleotide phosphate + Ring 1,2-epoxyphenylacetyl-CoA | cytosol | - | WP_026425793.1 and WP_026425794.1 and WP_026425795.1 and WP_026425796.1 and WP_026425901.1 | -
REPHACCOAI: Ring 1,2-epoxyphenylacetyl-CoA isomerase (oxepin-CoA forming) | Ring 1,2-epoxyphenylacetyl-CoA ⇌ 2-oxepin-2(3H)-ylideneacetyl-CoA | cytosol | - | WP_026422341.1 | -
OXCOAHDH: Oxepin-CoA hydrolase/ 3-oxo-5,6-dehydrosuberyl-CoA semialdehyde dehydrogenase (NADP+) | 2-oxepin-2(3H)-ylideneacetyl-CoA + 2 H2O + Nicotinamide adenine dinucleotide phosphate → 3-oxo-5,6-dehydrosuberyl-CoA + 2 H+ + Nicotinamide adenine dinucleotide phosphate - reduced | cytosol | - | WP_026424791.1 | -
OXDHCOAT: 3-oxo-5,6-dehydrosuberyl-CoA thiolase | 3-oxo-5,6-dehydrosuberyl-CoA + Coenzyme A → 2,3-dehydroadipyl-CoA + Acetyl-CoA | cytosol | 2.3.1.223 | WP_026422341.1 and WP_026424009.1 | -
DHACOAH: 2,3-dehydroadipyl-CoA hydratase | 2,3-dehydroadipyl-CoA + H2O ⇌ (3S)-3-Hydroxyadipyl-CoA | cytosol | 4.2.1.17 | WP_026421415.1 or WP_026422774.1 or WP_026424719.1 | -
HADPCOADH3: 3-hydroxyadipyl-CoA dehydrogenase (NAD+) | (3S)-3-Hydroxyadipyl-CoA + Nicotinamide adenine dinucleotide ⇌ H+ + Nicotinamide adenine dinucleotide - reduced + 3-Oxoadipyl-CoA | cytosol | 1.1.1.35 | - | -
ALDD4: Aldehyde dehydrogenase (butanal, NAD) | Butanal + H2O + Nicotinamide adenine dinucleotide → Butyrate (n-C4:0) + 2 H+ + Nicotinamide adenine dinucleotide - reduced | cytosol | - | WP_026421594.1 | -
ALLTAMH: Allantoate amidohydrolase | Allantoate + 2 H+ + 2 H2O → CO2 + 2 Ammonium + (-)-Ureidoglycolate | cytosol | 3.5.3.9 | WP_026426199.1 | -
ARGDr: Arginine deiminase | L-Arginine + H2O → L-Citrulline + Ammonium | cytosol | 3.5.3.6 | WP_026425763.1 or WP_026426074.1 | -
BGLA1: 6-phospho-beta-glucosidase | H2O + 6pgg c → D-Glucose 6-phosphate + D-Glucose | cytosol | - | WP_026424199.1 or WP_026425726.1 | -
CDGUNPD: 3,5-cyclic-nucleotide phosphodiesterase | H2O + Cyclic diguanosine monophosphate → H+ + 5-Phosphoguanylyl(3->5)guanosine | cytosol | - | WP_026422564.1 or WP_026422847.1 or WP_026424461.1 or WP_051385901.1 or WP_051386064.1 or WP_051386478.1 | -
DHEDAA: 2,4-dihydroxyhept-2-ene-1,7-dioic acid aldolase | 2,4-Dihydroxyhept-2-enedioate → Pyruvate + Succinic semialdehyde | cytosol | 4.1.2.52 | - | -
DTARTD: D(-)-tartrate dehydratase | D-tartrate → H2O + Oxaloacetate | cytosol | 4.2.1.81 | WP_026421562.1 or WP_026422584.1 | -
FRUK: Fructose-1-phosphate kinase | ATP + D-Fructose 1-phosphate → ADP + D-Fructose 1,6-bisphosphate + H+ | cytosol | 2.7.1.56 | WP_026421388.1 | -
GALKr: Galactokinase | ATP + D-Galactose ⇌ ADP + Alpha-D-Galactose 1-phosphate + H+ | cytosol | 2.7.1.6 | WP_026421548.1 | -
GNK: Gluconokinase | ATP + D-Gluconate → 6-Phospho-D-gluconate + ADP + H+ | cytosol | 2.7.1.12 | WP_026426168.1 | -
HEX7: Hexokinase (D-fructose:ATP) | ATP + D-Fructose → ADP + D-Fructose 6-phosphate + H+ | cytosol | 2.7.1.4 | WP_035303157.1 or WP_084468099.1 | -
HPYRRx: Hydroxypyruvate reductase (NADH) | H+ + Hydroxypyruvate + Nicotinamide adenine dinucleotide - reduced → (R)-Glycerate + Nicotinamide adenine dinucleotide | cytosol | 1.1.1.81 | WP_026425422.1 | -
TRSARr: Tartronate semialdehyde reductase | 2-Hydroxy-3-oxopropanoate + H+ + Nicotinamide adenine dinucleotide - reduced ⇌ (R)-Glycerate + Nicotinamide adenine dinucleotide | cytosol | 1.1.1.60 | WP_026422129.1 | -
HPYRRy: Hydroxypyruvate reductase (NADPH) | H+ + Hydroxypyruvate + Nicotinamide adenine dinucleotide phosphate - reduced → (R)-Glycerate + Nicotinamide adenine dinucleotide phosphate | cytosol | 1.1.1.81 | WP_026425422.1 | -
INOSR: Ketoinositol reductase | Myo-Inositol + Nicotinamide adenine dinucleotide phosphate ⇌ H+ + Nicotinamide adenine dinucleotide phosphate - reduced + 2-Inosose | cytosol | - | WP_026423775.1 | -
LACZpp: B-galactosidase | H2O + Lactose → D-Galactose + D-Glucose | periplasm | 3.2.1.23 | WP_084467584.1 | -
LCADi: Lactaldehyde dehydrogenase | H2O + L-Lactaldehyde + Nicotinamide adenine dinucleotide → 2 H+ + L-Lactate + Nicotinamide adenine dinucleotide - reduced | cytosol | 1.2.1.22 | WP_026421594.1 or WP_026421595.1 or WP_026423850.1 | -
MMM: Methylmalonyl-CoA mutase | Succinyl-CoA → (S)-Methylmalonyl-CoA | cytosol | - | WP_026421412.1 | -
MME: Methylmalonyl-CoA epimerase | (R)-Methylmalonyl-CoA ⇌ (S)-Methylmalonyl-CoA | cytosol | 5.1.99.1 | WP_026423618.1 or WP_026424874.1 | -
MMM2: Methylmalonyl-CoA mutase | Succinyl-CoA → (R)-Methylmalonyl-CoA | cytosol | 5.4.99.2 | WP_026421412.1 or (WP_026424506.1 and WP_026424507.1) | -
PGLYCP: Phosphoglycolate phosphatase | 2-Phosphoglycolate + H2O → Glycolate + Phosphate | cytosol | 3.1.3.18 | WP_035307122.1 or WP_051386376.1 or WP_084468259.1 | -
GLYCTO2: Glycolate oxidase | Glycolate + Ubiquinone-8 → Glyoxylate + Ubiquinol-8 | cytosol | - | WP_026423467.1 | -
GLYCTO3: Glycolate oxidase | Glycolate + Menaquinone 8 → Glyoxylate + Menaquinol 8 | cytosol | - | WP_026423467.1 | -
GLYCTO4: Glycolate oxidase | 2-Demethylmenaquinone 8 + Glycolate → 2-Demethylmenaquinol 8 + Glyoxylate | cytosol | - | WP_026423467.1 | -
PMANM: Phosphomannomutase | D-Mannose 1-phosphate ⇌ D-Mannose 6-phosphate | cytosol | 5.4.2.8 | WP_026422429.1 or WP_026424501.1 or WP_026424957.1 | -
MN6PP: Mannose 6-phosphate phosphatase | H2O + D-Mannose 6-phosphate → D-Mannose + Phosphate | cytosol | - | WP_026424348.1 | -
HEX4: Hexokinase (D-mannose:ATP) | ATP + D-Mannose → ADP + H+ + D-Mannose 6-phosphate | cytosol | 2.7.1.7 | WP_035303157.1 | -
PPM2: Phosphopentomutase 2 (deoxyribose) | 2-Deoxy-D-ribose 1-phosphate ⇌ 2-Deoxy-D-ribose 5-phosphate | cytosol | 5.4.2.7 | - | -
DRPA: Deoxyribose-phosphate aldolase | 2-Deoxy-D-ribose 5-phosphate → Acetaldehyde + Glyceraldehyde 3-phosphate | cytosol | 4.1.2.4 | WP_026424519.1 | -
PTA2: Phosphate acetyltransferase | Phosphate + Propanoyl-CoA → Coenzyme A + Propanoyl phosphate | cytosol | 2.3.1.8 | - | -
PPAKr: Propionate kinase | ADP + Propanoyl phosphate ⇌ ATP + Propionate (n-C3:0) | cytosol | 2.7.2.15 | WP_026424758.1 or WP_035303022.1 | -
RBK: Ribokinase | ATP + D-Ribose → ADP + H+ + Alpha-D-Ribose 5-phosphate | cytosol | 2.7.1.15 | WP_026421567.1 | -
TAUDO: Taurine dioxygenase | 2-Oxoglutarate + O2 + Taurine → Aminoacetaldehyde + CO2 + H+ + Sulfite + Succinate | cytosol | 1.14.11.17 | WP_026425973.1 | -
UDPG4E: UDPglucose 4-epimerase | UDPglucose ⇌ UDPgalactose | cytosol | 5.1.3.2 | WP_026421547.1 or WP_026422027.1 or WP_026422831.1 or WP_026424860.1 or WP_026425898.1 or WP_035303318.1 | -
VOR2b: 3-methyl-2-oxobutanoate dehydrogenase (ferredoxin) | 3-Methyl-2-oxobutanoate + Coenzyme A + Ferredoxin (oxidized form 4:2) ⇌ CO2 + H+ + Isobutyryl-CoA + Ferredoxin (reduced form 4:2) | cytosol | - | - | -
VOR3b: 3-methyl-2-oxopentanoate dehydrogenase (ferredoxin) | (S)-3-Methyl-2-oxopentanoate + Coenzyme A + Ferredoxin (oxidized form 4:2) ⇌ CO2 + H+ + 2-Methylbutanoyl-CoA + Ferredoxin (reduced form 4:2) | cytosol | - | - | -